KBase model GCF_000211855.2: Nicotinate and nicotinamide metabolism
Organism: Lacinutrix sp. 5H-3-7-4
12 reactions and 9 genes.
The model file names no subsystems; reactions are grouped by the subsystem or pathway that their identifiers have in BiGG, VMH, KEGG or MetaCyc, so a group may be only a fragment of its pathway.

- ATP + NAD ⇌ NADP + ADP + H+ in the cytosol. ATP:NAD+ 2'-phosphotransferase (EC 2.7.1.23), encoded by LACAL_RS07095.
- NADP + L-Aspartate → NADPH + 2 H+ + Iminoaspartate in the cytosol. L-aspartate:NADP+ oxidoreductase (deaminating) (EC 1.4.1.21), no gene assigned.
- Glycerone-phosphate + Iminoaspartate → 2 H2O + Phosphate + Quinolinate in the cytosol. glycerone phosphate:iminosuccinate alkyltransferase (cyclizing) (EC 2.5.1.72), no gene assigned.
- H+ + PRPP + Quinolinate → CO2 + PPi + Nicotinate ribonucleotide in the cytosol. Nicotinate-nucleotide:pyrophosphate phosphoribosyltransferase (carboxylating) (EC 2.4.2.19), encoded by LACAL_RS10310.
- H2O + Nicotinate ribonucleotide → Phosphate + Nicotinate D-ribonucleoside in the cytosol. Nicotinate D-ribonucleotide phosphohydrolase (EC 3.1.3.5), encoded by LACAL_RS14815 and LACAL_RS14820.
- Phosphate + Nicotinate D-ribonucleoside ⇌ H+ + Niacin + Ribose 1-phosphate in the cytosol. Nicotinate D-ribonucleoside:orthophosphate ribosyltransferase (EC 2.4.2.1), encoded by LACAL_RS12725 and LACAL_RS03205.
- PRPP + Niacin → PPi + Nicotinate ribonucleotide in the cytosol. Nicotinate D-ribonucleotide:diphosphate phosphoribosyltransferase (EC 2.4.2.11), no gene assigned.
- ATP + Nicotinate ribonucleotide ⇌ PPi + Deamido-NAD in the cytosol. ATP:nicotinamide-nucleotide adenylyltransferase (EC 2.7.7.1, 2.7.7.18), encoded by LACAL_RS04375.
- ATP + NH3 + Deamido-NAD → NAD + PPi + AMP + 2 H+ in the cytosol. deamido-NAD+:ammonia ligase (AMP-forming) (EC 6.3.1.5, 6.3.5.1), encoded by LACAL_RS02220.
- Phosphate + N-Ribosylnicotinamide ⇌ H+ + Nicotinamide + Ribose 1-phosphate in the cytosol. N-Ribosylnicotinamide:orthophosphate ribosyltransferase (EC 2.4.2.1), encoded by LACAL_RS12725 and LACAL_RS03205.
- H2O + Nicotinamide ribonucleotide → Phosphate + N-Ribosylnicotinamide in the cytosol. Nicotinamide ribonucleotide phosphohydrolase (EC 3.1.3.5), encoded by LACAL_RS14815 and LACAL_RS14820.
- ATP + N-Ribosylnicotinamide ⇌ ADP + H+ + Nicotinamide ribonucleotide in the cytosol. ATP:N-ribosylnicotinamide 5'-phosphotransferase (EC 2.7.1.22), encoded by LACAL_RS06235.